# Csa18g038830 targets

Organism: Camelina sativa
Source: PlantRegMap
Method: promoter motif matches that lie in conserved elements or pass the FunTFBS conservation filter

Targets with a functional binding site (FunTFBS) (1578):
ALDH5F1, BTF3, Csa00506s190, Csa00519s080, Csa00566s200, Csa00595s030, Csa00608s010, Csa00609s010, Csa00641s030, Csa00666s050, Csa00669s050, Csa00753s030, Csa01g001090, Csa01g001100, Csa01g002340, Csa01g002780, Csa01g002790, Csa01g004870, Csa01g005380, Csa01g006470, Csa01g006910, Csa01g008060, Csa01g008070, Csa01g008320, Csa01g008940,
Csa01g009150, Csa01g009520, Csa01g010130, Csa01g010210, Csa01g010230, Csa01g010370, Csa01g010630, Csa01g010640, Csa01g011590, Csa01g011600, Csa01g011620, Csa01g011910, Csa01g012160, Csa01g012510, Csa01g012520, Csa01g012540, Csa01g012920, Csa01g013790, Csa01g013920, Csa01g016300, Csa01g016420, Csa01g019080, Csa01g019540, Csa01g020360, Csa01g020450,
Csa01g020850, Csa01g021080, Csa01g021190, Csa01g021730, Csa01g022090, Csa01g022300, Csa01g024380, Csa01g024640, Csa01g025370, Csa01g027240, Csa01g029620, Csa01g030120, Csa01g030390, Csa01g030480, Csa01g030490, Csa01g030650, Csa01g030660, Csa01g031210, Csa01g032260, Csa01g032310, Csa01g032630, Csa01g033280, Csa01g034870, Csa01g035310, Csa01g035350,
Csa01g035880, Csa01g035980, Csa01g036360, Csa01g036470, Csa01g038430, Csa01g041960, Csa01g043840, Csa01g044150, Csa01g044320, Csa01g044530, Csa01g044950, Csa02g001120, Csa02g001660, Csa02g001940, Csa02g004520, Csa02g006130, Csa02g008000, Csa02g011170, Csa02g020380, Csa02g024560, Csa02g026590, Csa02g029580, Csa02g029640, Csa02g032220, Csa02g032380,
Csa02g033430, Csa02g033440, Csa02g033540, Csa02g033670, Csa02g035560, Csa02g037210, Csa02g037230, Csa02g037450, Csa02g037990, Csa02g041710, Csa02g044560, Csa02g044710, Csa02g048980, Csa02g051280, Csa02g057600, Csa02g057890, Csa02g057910, Csa02g058410, Csa02g058940, Csa02g059020, Csa02g061720, Csa02g062100, Csa02g062810, Csa02g062820, Csa02g062860,
Csa02g064090, Csa02g065300, Csa02g065470, Csa02g065480, Csa02g066960, Csa02g067530, Csa02g067670, Csa02g068370, Csa02g068610, Csa02g069890, Csa02g069960, Csa02g070870, Csa02g071240, Csa02g071260, Csa02g071270, Csa02g071740, Csa02g071750, Csa02g072070, Csa02g072080, Csa02g072500, Csa02g073040, Csa02g074000, Csa02g074140, Csa02g075130, Csa02g075390,
Csa02g075410, Csa02g075480, Csa02g075510, Csa02g075530, Csa02g075540, Csa02g075680, Csa02g075770, Csa02g075780, Csa02g075870, Csa02g076690, Csa03g001290, Csa03g002370, Csa03g002460, Csa03g002470, Csa03g002500, Csa03g002800, Csa03g004350, Csa03g004480, Csa03g004750, Csa03g005620, Csa03g005860, Csa03g006240, Csa03g006950, Csa03g008550, Csa03g010040,
Csa03g010050, Csa03g010230, Csa03g011400, Csa03g011670, Csa03g013250, Csa03g013260, Csa03g014460, Csa03g014480, Csa03g014640, Csa03g015020, Csa03g015380, Csa03g015540, Csa03g015750, Csa03g016490, Csa03g017220, Csa03g017380, Csa03g017450, Csa03g017590, Csa03g017790, Csa03g018410, Csa03g018610, Csa03g018830, Csa03g019460, Csa03g019810, Csa03g020170,
Csa03g021700, Csa03g024830, Csa03g025010, Csa03g025020, Csa03g027360, Csa03g027560, Csa03g027570, Csa03g028370, Csa03g028770, Csa03g028780, Csa03g029230, Csa03g029300, Csa03g030000, Csa03g030170, Csa03g030180, Csa03g031020, Csa03g031100, Csa03g032370, Csa03g032390, Csa03g033690, Csa03g034720, Csa03g036910, Csa03g037170, Csa03g037180, Csa03g037690,
Csa03g039110, Csa03g046770, Csa03g047110, Csa03g048600, Csa03g050840, Csa03g051430, Csa03g053790, Csa03g053800, Csa03g055100, Csa03g055410, Csa03g055470, Csa03g055690, Csa03g056450, Csa03g058770, Csa03g058940, Csa03g059170, Csa03g059570, Csa03g060600, Csa03g060950, Csa03g061060, Csa04g002260, Csa04g002300, Csa04g002320, Csa04g002340, Csa04g002360,
Csa04g002390, Csa04g002420, Csa04g008430, Csa04g009400, Csa04g009960, Csa04g011000, Csa04g011880, Csa04g011960, Csa04g013660, Csa04g013840, Csa04g013850, Csa04g016720, Csa04g018120, Csa04g018600, Csa04g020070, Csa04g028540, Csa04g028550, Csa04g029320, Csa04g029350, Csa04g030450, Csa04g030810, Csa04g030920, Csa04g033740, Csa04g033980, Csa04g034080,
Csa04g034090, Csa04g034430, Csa04g035440, Csa04g035460, Csa04g035830, Csa04g036250, Csa04g036820, Csa04g036950, Csa04g037710, Csa04g038080, Csa04g038780, Csa04g038880, Csa04g040130, Csa04g040250, Csa04g040720, Csa04g042610, Csa04g042920, Csa04g042980, Csa04g043100, Csa04g044600, Csa04g044650, Csa04g044660, Csa04g046200, Csa04g047830, Csa04g047840,
Csa04g049140, Csa04g049750, Csa04g051580, Csa04g052500, Csa04g052590, Csa04g053020, Csa04g053230, Csa04g053630, Csa04g053970, Csa04g054600, Csa04g054790, Csa04g055180, Csa04g055190, Csa04g055460, Csa04g056020, Csa04g058080, Csa04g059360, Csa04g061880, Csa04g061940, Csa04g062350, Csa04g062360, Csa04g062580, Csa04g062890, Csa04g063330, Csa04g063340,
Csa04g063440, Csa04g063450, Csa04g066030, Csa04g066520, Csa04g066550, Csa04g066560, Csa05g001760, Csa05g001770, Csa05g002130, Csa05g002250, Csa05g002430, Csa05g002530, Csa05g002570, Csa05g002970, Csa05g002980, Csa05g003050, Csa05g003520, Csa05g003740, Csa05g003860, Csa05g005520, Csa05g005540, Csa05g005870, Csa05g006250, Csa05g007100, Csa05g007110,
Csa05g007250, Csa05g008900, Csa05g009330, Csa05g009880, Csa05g011410, Csa05g012130, Csa05g013000, Csa05g013550, Csa05g014070, Csa05g014120, Csa05g014260, Csa05g014690, Csa05g014710, Csa05g014850, Csa05g015130, Csa05g015480, Csa05g016240, Csa05g016610, Csa05g017290, Csa05g017340, Csa05g017390, Csa05g017480, Csa05g018470, Csa05g018540, Csa05g018750,
Csa05g018760, Csa05g022790, Csa05g023030, Csa05g023100, Csa05g023150, Csa05g024390, Csa05g024400, Csa05g026790, Csa05g028230, Csa05g031930, Csa05g032100, Csa05g034170, Csa05g034500, Csa05g034530, Csa05g034540, Csa05g035430, Csa05g035470, Csa05g038130, Csa05g038150, Csa05g038170, Csa05g038560, Csa05g041400, Csa05g044650, Csa05g053560, Csa05g062160,
Csa05g068560, Csa05g068600, Csa05g071960, Csa05g076250, Csa05g079490, Csa05g083280, Csa05g083320, Csa05g083330, Csa05g085820, Csa05g089330, Csa05g091950, Csa05g092090, Csa05g092300, Csa05g092320, Csa05g095170, Csa05g095930, Csa06g001210, Csa06g001380, Csa06g002230, Csa06g002420, Csa06g002920, Csa06g002940, Csa06g005070, Csa06g006090, Csa06g006270,
Csa06g006280, Csa06g006800, Csa06g007370, Csa06g008880, Csa06g015280, Csa06g016810, Csa06g019550, Csa06g019600, Csa06g019790, Csa06g020330, Csa06g020380, Csa06g021500, Csa06g021510, Csa06g021660, Csa06g022580, Csa06g022690, Csa06g022700, Csa06g023930, Csa06g023970, Csa06g024230, Csa06g025180, Csa06g025820, Csa06g025830, Csa06g026120, Csa06g026200,
Csa06g026500, Csa06g026680, Csa06g026710, Csa06g028350, Csa06g028740, Csa06g029090, Csa06g030730, Csa06g030840, Csa06g031100, Csa06g031230, Csa06g031290, Csa06g033220, Csa06g033300, Csa06g033960, Csa06g034380, Csa06g034390, Csa06g037520, Csa06g037530, Csa06g037670, Csa06g037680, Csa06g038000, Csa06g038010, Csa06g038310, Csa06g038530, Csa06g038550,
Csa06g043000, Csa06g043580, Csa06g043590, Csa06g043900, Csa06g043960, Csa06g046810, Csa06g047500, Csa06g047780, Csa06g048300, Csa06g050200, Csa06g050510, Csa06g050520, Csa06g050660, Csa06g051080, Csa06g051100, Csa06g051240, Csa06g051380, Csa06g051680, Csa06g051910, Csa06g051920, Csa06g052040, Csa06g052120, Csa06g052670, Csa06g052680, Csa06g053250,
Csa06g053420, Csa06g053910, Csa06g053920, Csa07g001030, Csa07g001590, Csa07g001800, Csa07g001810, Csa07g002020, Csa07g002670, Csa07g003420, Csa07g003960, Csa07g004460, Csa07g007860, Csa07g007970, Csa07g008140, Csa07g008780, Csa07g008870, Csa07g010510, Csa07g011230, Csa07g011240, Csa07g011460, Csa07g011510, Csa07g011820, Csa07g011970, Csa07g012070,
Csa07g012530, Csa07g012550, Csa07g012640, Csa07g013610, Csa07g016760, Csa07g028050, Csa07g030500, Csa07g033650, Csa07g033830, Csa07g034450, Csa07g035760, Csa07g035800, Csa07g037300, Csa07g038590, Csa07g038840, Csa07g038960, Csa07g040420, Csa07g040910, Csa07g043030, Csa07g043090, Csa07g046700, Csa07g046760, Csa07g047680, Csa07g048450, Csa07g049800,
Csa07g050210, Csa07g050220, Csa07g050720, Csa07g051260, Csa07g051830, Csa07g051840, Csa07g052290, Csa07g052320, Csa07g052340, Csa07g052540, Csa07g053100, Csa07g053120, Csa07g053130, Csa07g055010, Csa07g056530, Csa07g057070, Csa07g057260, Csa07g058160, Csa07g058270, Csa07g058420, Csa07g060110, Csa07g060390, Csa07g060660, Csa07g061180, Csa07g061460,
Csa07g061470, Csa07g062190, Csa07g062220, Csa07g062630, Csa07g062640, Csa07g062710, Csa07g064130, Csa07g064280, Csa07g065160, Csa07g065670, Csa08g001060, Csa08g001070, Csa08g001080, Csa08g001430, Csa08g003150, Csa08g005090, Csa08g005520, Csa08g006970, Csa08g010810, Csa08g010990, Csa08g011310, Csa08g014870, Csa08g015140, Csa08g015460, Csa08g017590,
Csa08g017860, Csa08g018190, Csa08g022680, Csa08g022690, Csa08g022850, Csa08g023090, Csa08g024150, Csa08g028120, Csa08g037360, Csa08g037430, Csa08g043010, Csa08g043900, Csa08g044620, Csa08g049010, Csa08g049780, Csa08g049800, Csa08g049810, Csa08g050380, Csa08g050540, Csa08g052740, Csa08g052890, Csa08g053100, Csa08g053660, Csa08g053670, Csa08g053860,
Csa08g054140, Csa08g054540, Csa08g054750, Csa08g055090, Csa08g055100, Csa08g055230, Csa08g057470, Csa08g057810, Csa08g057910, Csa08g058520, Csa08g058530, Csa08g058600, Csa08g058800, Csa08g058810, Csa08g059290, Csa08g059790, Csa08g060060, Csa08g060360, Csa08g060460, Csa08g060930, Csa08g061770, Csa08g061780, Csa08g061790, Csa08g063290, Csa08g063520,
Csa08g063560, Csa09g004620, Csa09g007170, Csa09g008690, Csa09g009020, Csa09g009130, Csa09g009870, Csa09g011280, Csa09g011660, Csa09g022880, Csa09g034080, Csa09g042620, Csa09g048530, Csa09g050020, Csa09g050030, Csa09g050300, Csa09g051070, Csa09g051080, Csa09g051150, Csa09g051470, Csa09g052260, Csa09g052690, Csa09g052910, Csa09g052970, Csa09g052990,
Csa09g053150, Csa09g056820, Csa09g058310, Csa09g059320, Csa09g061280, Csa09g061980, Csa09g062320, Csa09g067990, Csa09g068640, Csa09g068780, Csa09g068920, Csa09g069760, Csa09g070710, Csa09g071130, Csa09g071580, Csa09g071710, Csa09g075240, Csa09g078020, Csa09g078520, Csa09g078860, Csa09g079540, Csa09g080860, Csa09g083900, Csa09g084000, Csa09g084830,
Csa09g086090, Csa09g086190, Csa09g086560, Csa09g086570, Csa09g086730, Csa09g086770, Csa09g087200, Csa09g087340, Csa09g087350, Csa09g087370, Csa09g088980, Csa09g090140, Csa09g090150, Csa09g090400, Csa09g091740, Csa09g091940, Csa09g092260, Csa09g093410, Csa09g094980, Csa09g095260, Csa09g095560, Csa09g096020, Csa09g097010, Csa10g001390, Csa10g001730,
Csa10g002930, Csa10g003490, Csa10g003510, Csa10g004410, Csa10g004480, Csa10g004510, Csa10g006230, Csa10g007240, Csa10g007860, Csa10g008150, Csa10g008230, Csa10g008330, Csa10g008630, Csa10g008790, Csa10g008880, Csa10g009430, Csa10g009660, Csa10g009720, Csa10g009730, Csa10g009940, Csa10g010760, Csa10g011680, Csa10g012120, Csa10g013010, Csa10g013410,
Csa10g013610, Csa10g013690, Csa10g016400, Csa10g016620, Csa10g017210, Csa10g017360, Csa10g017370, Csa10g017810, Csa10g018140, Csa10g018790, Csa10g019470, Csa10g021620, Csa10g021630, Csa10g022240, Csa10g022610, Csa10g024660, Csa10g024900, Csa10g025180, Csa10g027210, Csa10g027310, Csa10g027790, Csa10g028440, Csa10g030040, Csa10g030140, Csa10g030810,
Csa10g031500, Csa10g033050, Csa10g033060, Csa10g038580, Csa10g039900, Csa10g040370, Csa10g042410, Csa10g042630, Csa10g042720, Csa10g042970, Csa10g044680, Csa10g044880, Csa10g044940, Csa10g044980, Csa10g045450, Csa10g049510, Csa10g049700, Csa11g002760, Csa11g002840, Csa11g002850, Csa11g003940, Csa11g004980, Csa11g005030, Csa11g005060, Csa11g006940,
Csa11g008640, Csa11g008780, Csa11g008930, Csa11g009660, Csa11g009770, Csa11g009780, Csa11g010740, Csa11g010940, Csa11g012370, Csa11g012590, Csa11g013690, Csa11g015950, Csa11g017430, Csa11g017880, Csa11g018090, Csa11g018790, Csa11g019200, Csa11g020510, Csa11g023700, Csa11g025070, Csa11g025950, Csa11g026350, Csa11g027740, Csa11g027820, Csa11g028520,
Csa11g030590, Csa11g030610, Csa11g030680, Csa11g030690, Csa11g030850, Csa11g030860, Csa11g031070, Csa11g032620, Csa11g032780, Csa11g033410, Csa11g033420, Csa11g033870, Csa11g035580, Csa11g041240, Csa11g041250, Csa11g041260, Csa11g043050, Csa11g043220, Csa11g051790, Csa11g053730, Csa11g053800, Csa11g053850, Csa11g055590, Csa11g059180, Csa11g059350,
Csa11g062870, Csa11g064010, Csa11g064880, Csa11g067980, Csa11g068520, Csa11g070070, Csa11g070320, Csa11g070530, Csa11g071430, Csa11g074710, Csa11g075930, Csa11g076990, Csa11g078700, Csa11g081170, Csa11g081190, Csa11g081460, Csa11g082610, Csa11g082620, Csa11g083620, Csa11g084540, Csa11g084900, Csa11g085280, Csa11g085740, Csa11g085750, Csa11g087300,
Csa11g088320, Csa11g088350, Csa11g088570, Csa11g088990, Csa11g089450, Csa11g090740, Csa11g090810, Csa11g091060, Csa11g091160, Csa11g091900, Csa11g091910, Csa11g092460, Csa11g092670, Csa11g093570, Csa11g093580, Csa11g093850, Csa11g097200, Csa11g099490, Csa11g100410, Csa11g100420, Csa11g101390, Csa11g101770, Csa11g102310, Csa11g102370, Csa11g102800,
Csa11g103320, Csa11g103410, Csa11g103680, Csa11g103700, Csa11g103740, Csa11g104050, Csa11g104630, Csa11g104640, Csa11g104840, Csa12g002980, Csa12g003120, Csa12g003760, Csa12g003770, Csa12g003890, Csa12g003940, Csa12g004660, Csa12g008690, Csa12g009580, Csa12g009610, Csa12g009870, Csa12g010150, Csa12g010280, Csa12g011360, Csa12g011460, Csa12g011470,
Csa12g012990, Csa12g013510, Csa12g016150, Csa12g016290, Csa12g017410, Csa12g017910, Csa12g022320, Csa12g022400, Csa12g022640, Csa12g025000, Csa12g025490, Csa12g025700, Csa12g026610, Csa12g026620, Csa12g028060, Csa12g029400, Csa12g029830, Csa12g030140, Csa12g033930, Csa12g036140, Csa12g038630, Csa12g040570, Csa12g042340, Csa12g042460, Csa12g043040,
Csa12g043050, Csa12g045540, Csa12g046780, Csa12g046790, Csa12g049690, Csa12g051300, Csa12g053650, Csa12g055390, Csa12g057050, Csa12g060080, Csa12g061720, Csa12g063270, Csa12g068240, Csa12g069690, Csa12g069750, Csa12g069770, Csa12g075160, Csa12g076310, Csa12g077850, Csa12g079320, Csa12g079570, Csa12g081190, Csa12g083650, Csa12g083780, Csa13g001240,
Csa13g001860, Csa13g002140, Csa13g002690, Csa13g002700, Csa13g002710, Csa13g002720, Csa13g002730, Csa13g002740, Csa13g002750, Csa13g003090, Csa13g003340, Csa13g006420, Csa13g006670, Csa13g006680, Csa13g007680, Csa13g007690, Csa13g007890, Csa13g007960, Csa13g008110, Csa13g008410, Csa13g009240, Csa13g010110, Csa13g010180, Csa13g011040, Csa13g011050,
Csa13g011200, Csa13g011210, Csa13g011270, Csa13g011810, Csa13g011860, Csa13g012150, Csa13g013420, Csa13g013970, Csa13g013980, Csa13g015620, Csa13g015670, Csa13g016220, Csa13g016230, Csa13g016480, Csa13g017260, Csa13g019030, Csa13g020330, Csa13g020340, Csa13g020610, Csa13g021190, Csa13g021640, Csa13g021930, Csa13g023110, Csa13g024800, Csa13g024990,
Csa13g025050, Csa13g025150, Csa13g025740, Csa13g025750, Csa13g025790, Csa13g025800, Csa13g028380, Csa13g028410, Csa13g028690, Csa13g030410, Csa13g030890, Csa13g030900, Csa13g031340, Csa13g034700, Csa13g036140, Csa13g036320, Csa13g037860, Csa13g041480, Csa13g041540, Csa13g047850, Csa13g048030, Csa13g048480, Csa13g050480, Csa13g052720, Csa13g053580,
Csa13g053910, Csa13g053940, Csa13g055470, Csa13g055900, Csa13g056540, Csa13g056820, Csa13g057060, Csa13g057400, Csa13g057410, Csa14g001160, Csa14g001950, Csa14g002480, Csa14g002810, Csa14g002820, Csa14g002900, Csa14g004540, Csa14g005190, Csa14g006160, Csa14g006880, Csa14g007460, Csa14g010560, Csa14g014000, Csa14g017360, Csa14g017950, Csa14g017970,
Csa14g018120, Csa14g018790, Csa14g018910, Csa14g020130, Csa14g020400, Csa14g020550, Csa14g020730, Csa14g022220, Csa14g023390, Csa14g023730, Csa14g025320, Csa14g025330, Csa14g025410, Csa14g025690, Csa14g026160, Csa14g026350, Csa14g026360, Csa14g027440, Csa14g030850, Csa14g030860, Csa14g032430, Csa14g032470, Csa14g032510, Csa14g032520, Csa14g032720,
Csa14g034330, Csa14g035770, Csa14g036570, Csa14g036780, Csa14g037170, Csa14g037370, Csa14g038210, Csa14g038390, Csa14g042440, Csa14g042540, Csa14g042840, Csa14g042850, Csa14g043180, Csa14g044250, Csa14g047420, Csa14g049030, Csa14g049260, Csa14g049460, Csa14g055110, Csa14g055120, Csa14g055450, Csa14g055800, Csa14g059100, Csa14g060230, Csa14g063890,
Csa14g064390, Csa14g064780, Csa14g066140, Csa14g069090, Csa14g069150, Csa15g001080, Csa15g001090, Csa15g001740, Csa15g001750, Csa15g001850, Csa15g002430, Csa15g002820, Csa15g003260, Csa15g003750, Csa15g005550, Csa15g005600, Csa15g006010, Csa15g006020, Csa15g006220, Csa15g006280, Csa15g006300, Csa15g008640, Csa15g008650, Csa15g008750, Csa15g008760,
Csa15g008950, Csa15g008960, Csa15g009050, Csa15g010100, Csa15g010770, Csa15g010840, Csa15g011290, Csa15g011300, Csa15g013970, Csa15g014170, Csa15g014190, Csa15g014200, Csa15g014810, Csa15g015190, Csa15g015200, Csa15g016620, Csa15g016890, Csa15g018980, Csa15g019500, Csa15g020340, Csa15g021690, Csa15g023110, Csa15g023890, Csa15g023990, Csa15g024290,
Csa15g024870, Csa15g026450, Csa15g027730, Csa15g027740, Csa15g031480, Csa15g031660, Csa15g034730, Csa15g050030, Csa15g050290, Csa15g050300, Csa15g052690, Csa15g055360, Csa15g056810, Csa15g058680, Csa15g063200, Csa15g071530, Csa15g071710, Csa15g071930, Csa15g072520, Csa15g072530, Csa15g074340, Csa15g076290, Csa15g078070, Csa15g079870, Csa15g081180,
Csa16g001310, Csa16g001560, Csa16g001820, Csa16g001830, Csa16g001900, Csa16g002470, Csa16g003350, Csa16g003410, Csa16g003570, Csa16g003710, Csa16g003990, Csa16g004410, Csa16g005600, Csa16g007720, Csa16g008590, Csa16g009120, Csa16g009240, Csa16g009320, Csa16g009550, Csa16g012060, Csa16g014130, Csa16g014310, Csa16g015220, Csa16g016700, Csa16g016720,
Csa16g018930, Csa16g028980, Csa16g030410, Csa16g030440, Csa16g030780, Csa16g032030, Csa16g032390, Csa16g034550, Csa16g035420, Csa16g035980, Csa16g036160, Csa16g037710, Csa16g037770, Csa16g037820, Csa16g037960, Csa16g037970, Csa16g039530, Csa16g040280, Csa16g041360, Csa16g041550, Csa16g042290, Csa16g043490, Csa16g043500, Csa16g043600, Csa16g043610,
Csa16g044770, Csa16g044780, Csa16g044790, Csa16g044800, Csa16g044840, Csa16g045350, Csa16g045810, Csa16g045960, Csa16g045970, Csa16g046600, Csa16g046610, Csa16g046830, Csa16g046910, Csa16g047350, Csa16g047690, Csa16g048780, Csa16g049320, Csa16g050450, Csa16g050720, Csa16g050730, Csa16g050750, Csa16g050790, Csa16g051030, Csa16g051150, Csa16g055130,
Csa16g057070, Csa16g057240, Csa17g001270, Csa17g001720, Csa17g002280, Csa17g002290, Csa17g002440, Csa17g003760, Csa17g005230, Csa17g005330, Csa17g008170, Csa17g008180, Csa17g010240, Csa17g011210, Csa17g011220, Csa17g011270, Csa17g011540, Csa17g012650, Csa17g013360, Csa17g014730, Csa17g015950, Csa17g016790, Csa17g016950, Csa17g020090, Csa17g020370,
Csa17g020600, Csa17g021020, Csa17g021260, Csa17g021430, Csa17g021590, Csa17g022670, Csa17g023780, Csa17g024480, Csa17g025920, Csa17g025930, Csa17g026010, Csa17g026850, Csa17g027040, Csa17g030610, Csa17g030670, Csa17g031100, Csa17g034140, Csa17g034610, Csa17g034650, Csa17g034850, Csa17g040790, Csa17g041980, Csa17g042180, Csa17g043100, Csa17g043600,
Csa17g043650, Csa17g043780, Csa17g045880, Csa17g045960, Csa17g049980, Csa17g051580, Csa17g051740, Csa17g053050, Csa17g053060, Csa17g054270, Csa17g055770, Csa17g055780, Csa17g067000, Csa17g069250, Csa17g069390, Csa17g071080, Csa17g071540, Csa17g071620, Csa17g080580, Csa17g080590, Csa17g084460, Csa17g088230, Csa17g088380, Csa17g092310, Csa17g092610,
Csa17g094050, Csa17g094090, Csa17g094260, Csa17g094490, Csa17g094560, Csa17g094650, Csa17g097060, Csa17g097110, Csa17g098680, Csa18g002120, Csa18g002130, Csa18g003380, Csa18g003660, Csa18g003900, Csa18g005110, Csa18g005510, Csa18g008310, Csa18g009240, Csa18g009420, Csa18g009750, Csa18g010300, Csa18g010580, Csa18g012540, Csa18g014300, Csa18g016050,
Csa18g018810, Csa18g020350, Csa18g020370, Csa18g021140, Csa18g021930, Csa18g021940, Csa18g022560, Csa18g023450, Csa18g023500, Csa18g024480, Csa18g025090, Csa18g025100, Csa18g025630, Csa18g026530, Csa18g026850, Csa18g028580, Csa18g028820, Csa18g029570, Csa18g030160, Csa18g030240, Csa18g030420, Csa18g030640, Csa18g031170, Csa18g031390, Csa18g031400,
Csa18g031560, Csa18g031570, Csa18g031630, Csa18g031690, Csa18g032410, Csa18g033230, Csa18g034070, Csa18g034310, Csa18g034340, Csa18g034490, Csa18g034530, Csa18g034730, Csa18g036090, Csa18g036250, Csa18g037000, Csa18g037010, Csa18g037960, Csa18g038290, Csa18g038820, Csa18g039380, Csa18g039880, Csa18g039890, Csa18g039910, Csa18g040240, Csa18g040560,
Csa18g040650, Csa18g040730, Csa18g041970, Csa18g042400, Csa19g002560, Csa19g005150, Csa19g005240, Csa19g005250, Csa19g005350, Csa19g005850, Csa19g007290, Csa19g008540, Csa19g008580, Csa19g010190, Csa19g010620, Csa19g010670, Csa19g010750, Csa19g010760, Csa19g010940, Csa19g011020, Csa19g011210, Csa19g012190, Csa19g012200, Csa19g012830, Csa19g013230,
Csa19g013300, Csa19g013310, Csa19g013370, Csa19g014110, Csa19g014120, Csa19g014340, Csa19g014350, Csa19g014790, Csa19g015170, Csa19g015560, Csa19g015570, Csa19g015980, Csa19g016270, Csa19g016640, Csa19g016880, Csa19g017010, Csa19g020420, Csa19g021700, Csa19g023020, Csa19g024600, Csa19g024810, Csa19g024890, Csa19g025290, Csa19g026230, Csa19g027500,
Csa19g028230, Csa19g028290, Csa19g028370, Csa19g029020, Csa19g029030, Csa19g029140, Csa19g029320, Csa19g031360, Csa19g031610, Csa19g033540, Csa19g036400, Csa19g036420, Csa19g036510, Csa19g036530, Csa19g036810, Csa19g036820, Csa19g037860, Csa19g039880, Csa19g039920, Csa19g040560, Csa19g043650, Csa19g047670, Csa19g048120, Csa19g048630, Csa19g048690,
Csa19g049250, Csa19g049260, Csa19g050450, Csa19g050750, Csa19g054290, Csa19g058080, Csa20g002070, Csa20g002880, Csa20g003310, Csa20g005250, Csa20g005350, Csa20g006750, Csa20g006920, Csa20g008030, Csa20g008140, Csa20g008330, Csa20g008380, Csa20g008390, Csa20g008590, Csa20g009760, Csa20g012530, Csa20g012540, Csa20g012560, Csa20g012590, Csa20g012930,
Csa20g015320, Csa20g015690, Csa20g015860, Csa20g015870, Csa20g015980, Csa20g016810, Csa20g018440, Csa20g019000, Csa20g019250, Csa20g020980, Csa20g023240, Csa20g024010, Csa20g024020, Csa20g024340, Csa20g025720, Csa20g025730, Csa20g026870, Csa20g029020, Csa20g031750, Csa20g031900, Csa20g032070, Csa20g033090, Csa20g034710, Csa20g034730, Csa20g035860,
Csa20g038000, Csa20g038180, Csa20g038540, Csa20g039460, Csa20g041130, Csa20g042720, Csa20g046230, Csa20g046240, Csa20g048800, Csa20g056090, Csa20g057100, Csa20g057450, Csa20g058650, Csa20g060900, Csa20g067100, Csa20g070150, Csa20g071190, Csa20g071400, Csa20g071410, Csa20g073310, Csa20g076060, Csa20g076070, Csa20g076140, Csa20g077540, Csa20g079520,
Csa20g079530, Csa20g082170, Csa20g082180
